Organism: Chara braunii
Source: MapMan bin assignment (PLAZA 5.0)

Genes assigned to this bin (1):
- CBR_g37549

MapMan bin: Coenzyme metabolism > iron-sulfur cluster assembly machinery > plastidial SUF system > assembly phase > SUF-BCD scaffold complex > component SUF-B
Identifier: 7.11.1.1.1.1
Parent bin: Coenzyme metabolism > iron-sulfur cluster assembly machinery > plastidial SUF system > assembly phase > SUF-BCD scaffold complex
